Peroxisome - Kribbella qitaiheensis
KEGG pathway kqi04146
Organism: Kribbella qitaiheensis (Prokaryotes > Bacteria > Actinomycetota > Kribbella)
The steps and any description are KEGG's general ones. This genome's genes are matched to them by orthology.
Class: Cellular Processes > Transport and catabolism

Genes
F1D05_03470: CoA transferase [K01796; EC 5.1.99.4]
F1D05_17220: acyl-CoA oxidase [K00232; EC 1.3.3.6]
F1D05_16615: long-chain fatty acid--CoA ligase [K01897; EC 6.2.1.3]
F1D05_31945: long-chain fatty acid--CoA ligase [K01897; EC 6.2.1.3]
F1D05_34550: long-chain fatty acid--CoA ligase [K01897; EC 6.2.1.3]
nudC (F1D05_11155): NAD(+) diphosphatase [K03426; EC 3.6.1.22]
F1D05_20735: FAD-binding oxidoreductase [K00803; EC 2.5.1.26]
F1D05_07415: FAD-dependent oxidoreductase [K00273; EC 1.4.3.3]
F1D05_01550: NADP-dependent isocitrate dehydrogenase [K00031; EC 1.1.1.42]
F1D05_21285: hydroxymethylglutaryl-CoA lyase [K01640; EC 4.1.3.4]
F1D05_30175: catalase [K03781; EC 1.11.1.6]
F1D05_21385: superoxide dismutase family protein [K04565; EC 1.15.1.1]
F1D05_13710: superoxide dismutase [K04564; EC 1.15.1.1]
